# Histidine metabolism - Aequorivita marisscotiae
KEGG pathway aequ00340
Organism: Aequorivita marisscotiae (Prokaryotes > Bacteria > Bacteroidota > Aequorivita)
Derived from the reference map by orthology, which does not show that the pathway is active here.
Only part of this genome's gene assignments is listed here.
Class: Metabolism > Amino acid metabolism

Histidine biosynthesis, PRPP => histidine (module M00026, complete in this genome)
Step 1: 5-Phospho-alpha-D-ribose 1-diphosphate <=> 1-(5-Phospho-D-ribosyl)-ATP. 1-(5-Phospho-D-ribosyl)-ATP + Diphosphate <=> ATP + 5-Phospho-alpha-D-ribose 1-diphosphate (R01071, EC 2.4.2.17). Catalysed by ATP phosphoribosyltransferase: hisG (QCQ61_12615).
Step 2: 1-(5-Phospho-D-ribosyl)-ATP => Phosphoribosyl-AMP. 1-(5-Phospho-D-ribosyl)-ATP + H2O <=> Phosphoribosyl-AMP + Diphosphate (R04035, EC 3.6.1.31). Catalysed by phosphoribosyl-AMP cyclohydrolase / phosphoribosyl-ATP pyrophosphohydrolase: hisIE (QCQ61_12575).
Step 3: Phosphoribosyl-AMP => 5-(5-Phospho-D-ribosylaminoformimino)-1-(5-phosphoribosyl)-imidazole-4-carboxamide. Phosphoribosyl-AMP + H2O <=> 5-(5-Phospho-D-ribosylaminoformimino)-1-(5-phosphoribosyl)-imidazole-4-carboxamide (R04037, EC 3.5.4.19). Catalysed by phosphoribosyl-AMP cyclohydrolase / phosphoribosyl-ATP pyrophosphohydrolase: hisIE.
Step 4: 5-(5-Phospho-D-ribosylaminoformimino)-1-(5-phosphoribosyl)-imidazole-4-carboxamide <=> N-(5'-Phospho-D-1'-ribulosylformimino)-5-amino-1-(5''-phospho-D-ribosyl)-4-imidazolecarboxamide (R04640, EC 5.3.1.16). Catalysed by phosphoribosylformimino-5-aminoimidazole carboxamide ribotide isomerase: hisA (QCQ61_12590).
Step 5: N-(5'-Phospho-D-1'-ribulosylformimino)-5-amino-1-(5''-phospho-D-ribosyl)-4-imidazolecarboxamide => D-erythro-1-(Imidazol-4-yl)glycerol 3-phosphate. N-(5'-Phospho-D-1'-ribulosylformimino)-5-amino-1-(5''-phospho-D-ribosyl)-4-imidazolecarboxamide + L-Glutamine <=> D-erythro-1-(Imidazol-4-yl)glycerol 3-phosphate + 1-(5'-Phosphoribosyl)-5-amino-4-imidazolecarboxamide + L-Glutamate (R04558, EC 4.3.2.10). Catalysed by imidazole glycerol-phosphate synthase subunit HisF: hisF (QCQ61_12580); imidazole glycerol-phosphate synthase subunit HisH: hisH (QCQ61_12595).
Step 6: D-erythro-1-(Imidazol-4-yl)glycerol 3-phosphate => 3-(Imidazol-4-yl)-2-oxopropyl phosphate. D-erythro-1-(Imidazol-4-yl)glycerol 3-phosphate <=> 3-(Imidazol-4-yl)-2-oxopropyl phosphate + H2O (R03457, EC 4.2.1.19). Catalysed by imidazoleglycerol-phosphate dehydratase / histidinol-phosphatase: hisB (QCQ61_12600).
Step 7: 3-(Imidazol-4-yl)-2-oxopropyl phosphate <=> L-Histidinol phosphate. L-Histidinol phosphate + 2-Oxoglutarate <=> 3-(Imidazol-4-yl)-2-oxopropyl phosphate + L-Glutamate (R03243, EC 2.6.1.9). Catalysed by histidinol-phosphate aminotransferase: hisC (QCQ61_12605).
Step 8: L-Histidinol phosphate => L-Histidinol. L-Histidinol phosphate + H2O <=> L-Histidinol + Orthophosphate (R03013, EC 3.1.3.15). Catalysed by imidazoleglycerol-phosphate dehydratase / histidinol-phosphatase: hisB.
Step 9: L-Histidinol => L-Histidinal. L-Histidinol + NAD+ <=> L-Histidinal + NADH + H+ (R03012, EC 1.1.1.23). Catalysed by histidinol dehydrogenase: hisD (QCQ61_12610).
Step 10: L-Histidinal => L-Histidine. L-Histidinal + H2O + NAD+ <=> L-Histidine + NADH + H+ (R01163, EC 1.1.1.23). Catalysed by histidinol dehydrogenase: hisD.

Further reactions
  L-Histidine => Urocanate. L-Histidine <=> Urocanate + Ammonia (R01168, EC 4.3.1.3). Catalysed by histidine ammonia-lyase: hutH (QCQ61_12115).
  4-Imidazolone-5-propanoate => N-Formimino-L-glutamate. 4-Imidazolone-5-propanoate + H2O <=> N-Formimino-L-glutamate (R02288, EC 3.5.2.7). Catalysed by imidazolonepropionase: hutI (QCQ61_09650).
  L-Histidine => Hercynine. L-Histidine + 3 S-Adenosyl-L-methionine + H+ <=> Hercynine + 3 S-Adenosyl-L-homocysteine (R01169, EC 2.1.1.44). Catalysed by L-histidine Nalpha-methyltransferase: QCQ61_02795.

Modules complete in this genome
  Histidine biosynthesis, PRPP => histidine (M00026)
  Histidine degradation, histidine => N-formiminoglutamate => glutamate (M00045)
